Isopentenyl diphosphate biosynthesis via DXP pathway in Edaphochlamys debaryana

Class: Isoprenoid biosynthesis. Proteins placed by automatic annotation (unreviewed entries).

Sub-pathway: isopentenyl diphosphate from 1-deoxy-D-xylulose 5-phosphate
Step 1 of 6: 1-deoxy-D-xylulose-5-phosphate reductoisomerase (EC 1.1.1.267). Genes: HYH03_016800 (A0A835XNY1)
  2-C-methyl-D-erythritol 4-phosphate + NADP(+) = 1-deoxy-D-xylulose 5-phosphate + NADPH + H(+) [RHEA:13717]
Step 4 of 6: 2-C-methyl-D-erythritol 2,4-cyclodiphosphate synthase (EC 4.6.1.12). Genes: HYH03_003557 (A0A836C2R3)
  4-CDP-2-C-methyl-D-erythritol 2-phosphate = 2-C-methyl-D-erythritol 2,4-cyclic diphosphate + CMP [RHEA:23864]
